# Glyoxylate and dicarboxylate metabolism - Brucella ovis
KEGG pathway bov00630
Organism: Brucella ovis (Prokaryotes > Bacteria > Alphaproteobacteria > Brucella)
Genes are placed on KEGG's reference pathway by orthology. The organism may not use every step.
Class: Metabolism > Carbohydrate metabolism

Glyoxylate cycle (module M00012, complete in this genome)
1) Acetyl-CoA + Oxaloacetate <=> Citrate. Citrate + CoA <=> Acetyl-CoA + H2O + Oxaloacetate (R00351, EC 2.3.3.1). Catalysed by citrate synthase: gltA (BOV_1106).
2) Citrate <=> cis-Aconitate. Citrate <=> cis-Aconitate + H2O (R01325, EC 4.2.1.3). Catalysed by aconitate hydratase: acnA (BOV_0091).
3) cis-Aconitate <=> Isocitrate. Isocitrate <=> cis-Aconitate + H2O (R01900, EC 4.2.1.3). Catalysed by aconitate hydratase: acnA.
4) Isocitrate => Glyoxylate. Isocitrate <=> Succinate + Glyoxylate (R00479, EC 4.1.3.1). Catalysed by isocitrate/methylisocitrate lyase: aceA (BOV_1558).
5) Acetyl-CoA + Glyoxylate <=> (S)-Malate. (S)-Malate + CoA <=> Acetyl-CoA + H2O + Glyoxylate (R00472, EC 2.3.3.9). Catalysed by malate synthase: glcB (BOV_1595).
6) (S)-Malate <=> Oxaloacetate. (S)-Malate + NAD+ <=> Oxaloacetate + NADH + H+ (R00342, EC 1.1.1.37). Catalysed by malate dehydrogenase: mdh (BOV_1856).

Further reactions
  Acetyl-CoA => Acetoacetyl-CoA. 2 Acetyl-CoA <=> CoA + Acetoacetyl-CoA (R00238, EC 2.3.1.9). Catalysed by acetyl-CoA C-acetyltransferase: phbA-1 (BOV_1707), BOV_A0392, BOV_A0745.
  (2S)-Ethylmalonyl-CoA <=> (2R)-Ethylmalonyl-CoA (R09979, EC 5.1.99.1). Catalysed by methylmalonyl-CoA/ethylmalonyl-CoA epimerase: mce (BOV_0813).
  Propanoyl-CoA => (S)-Methylmalonyl-CoA. ATP + Propanoyl-CoA + HCO3- <=> ADP + Orthophosphate + (S)-Methylmalonyl-CoA (R01859, EC 6.4.1.3). Catalysed by propionyl-CoA carboxylase alpha subunit: pccA (BOV_1149).
  (S)-Methylmalonyl-CoA => (R)-Methylmalonyl-CoA. (R)-Methylmalonyl-CoA <=> (S)-Methylmalonyl-CoA (R02765, EC 5.1.99.1). Catalysed by methylmalonyl-CoA/ethylmalonyl-CoA epimerase: mce.
  2-Phosphoglycolate => Glycolate. 2-Phosphoglycolate + H2O <=> Glycolate + Orthophosphate (R01334, EC 3.1.3.18). Catalysed by phosphoglycolate phosphatase: BOV_0968, gph (BOV_0975), BOV_0302.
  Glycolate + Oxygen <=> Glyoxylate + Hydrogen peroxide (R00475, EC 1.1.3.15). Catalysed by glycolate dehydrogenase FAD-linked subunit: glcD (BOV_A0161).
  Hydrogen peroxide => Oxygen. 2 Hydrogen peroxide <=> Oxygen + 2 H2O (R00009, EC 1.11.1.6). Catalysed by catalase: katA (BOV_A0322).
  Glycine => L-Serine. 5,10-Methylenetetrahydrofolate + Glycine + H2O <=> Tetrahydrofolate + L-Serine (R00945, EC 2.1.2.1). Catalysed by glycine hydroxymethyltransferase: glyA (BOV_0758).
  Hydroxypyruvate => D-Glycerate. D-Glycerate + NAD+ <=> Hydroxypyruvate + NADH + H+ (R01388, EC 1.1.1.26, 1.1.1.81). Catalysed by glyoxylate reductase: BOV_2089; glyoxylate/hydroxypyruvate reductase: BOV_0005.
  Hydroxypyruvate => D-Glycerate. D-Glycerate + NADP+ <=> Hydroxypyruvate + NADPH + H+ (R01392, EC 1.1.1.79, 1.1.1.81). Catalysed by glyoxylate/hydroxypyruvate reductase: BOV_0005.
  Glycine => Ammonia. Glycine + Tetrahydrofolate + NAD+ <=> 5,10-Methylenetetrahydrofolate + Ammonia + CO2 + NADH + H+ (R01221, EC 1.4.1.27). Catalysed by glycine cleavage system P protein (glycine dehydrogenase): gcvP (BOV_A0679); dihydrolipoyl dehydrogenase: lpdA-1 (BOV_A0459), lpdA-2 (BOV_1084), lpdA-3 (BOV_1847); glycine cleavage system T protein (aminomethyltransferase): gcvT (BOV_A0681); glycine cleavage system H protein: gcvH (BOV_A0680).
  Glycolate <=> Glyoxylate. Glycolate + NADP+ <=> Glyoxylate + NADPH + H+ (R00465, EC 1.1.1.79). Catalysed by glyoxylate/hydroxypyruvate reductase: BOV_0005.
  Glycolate => Glyoxylate. Glycolate + Acceptor <=> Glyoxylate + Reduced acceptor (R00476, EC 1.1.99.14). Catalysed by glycolate dehydrogenase FAD-linked subunit: glcD.
  Glycolate <=> Glyoxylate. Glycolate + NAD+ <=> Glyoxylate + NADH + H+ (R00717, EC 1.1.1.26). Catalysed by glyoxylate reductase: BOV_2089.
  L-Glutamate => L-Glutamine. ATP + L-Glutamate + Ammonia <=> ADP + Orthophosphate + L-Glutamine (R00253, EC 6.3.1.2). Catalysed by glutamine synthetase: glnA (BOV_0970), BOV_A0686, BOV_A0715.
  D-Glycerate => 2-Phospho-D-glycerate. D-Glycerate + ATP <=> 2-Phospho-D-glycerate + ADP (R08572, EC 2.7.1.165). Catalysed by glycerate 2-kinase: BOV_0372.
  Acetate => Acetyl-CoA. ATP + Acetate + CoA <=> AMP + Diphosphate + Acetyl-CoA (R00235, EC 6.2.1.1). Catalysed by acetyl-CoA synthetase: acsA (BOV_1744).
  4-Hydroxy-2-oxoglutarate <=> Pyruvate + Glyoxylate (R00470, EC 4.1.3.42). Catalysed by 2-dehydro-3-deoxyphosphogluconate aldolase / (4S)-4-hydroxy-2-oxoglutarate aldolase: eda (BOV_A0079).
  N-Formylderivatives => Formate. N-Formyl-L-glutamate + H2O <=> Formate + L-Glutamate (R00525, EC 3.5.1.68). Catalysed by N-formylglutamate deformylase: hutG (BOV_A0873).
  N-Formylderivatives => Formate. 10-Formyltetrahydrofolate + H2O <=> Formate + Tetrahydrofolate (R00944, EC 3.5.1.10). Catalysed by formyltetrahydrofolate deformylase: purU (BOV_A0852).

Modules complete in this genome
  Glyoxylate cycle (M00012)
  Glycine cleavage system (M00621)
